Cobalamin transport and metabolism - Mycobacterium dioxanotrophicus
KEGG pathway mdx04980
Organism: Mycobacterium dioxanotrophicus (Prokaryotes > Bacteria > Actinomycetota > Mycobacterium)
Derived from the reference map by orthology, which does not show that the pathway is active here.
Class: Organismal Systems > Digestive system

## Interactions and regulation (reference wiring, genes placed by orthology)
Key: -> activation, -| inhibition, => induced expression, =| repressed expression, --- binding, -+- dissociation, ..> indirect effect, -/- lost interaction, ... state change.
BTO20_09895 [MMAB] -> Cob(II)alamin (binding/association)
Cobamide coenzyme -> BTO20_18270 [MUT]/BTO20_18275 [MUT]
Cobamide coenzyme --- BTO20_10330 [MMAA]/BTO20_18265 [MMAA]
BTO20_10330 [MMAA]/BTO20_18265 [MMAA] --- BTO20_18270 [MUT]/BTO20_18275 [MUT]

## Genes
BTO20_09895: ATP:cob(I)alamin adenosyltransferase [K00798; EC 2.5.1.17]
BTO20_10330: methylmalonyl Co-A mutase-associated GTPase MeaB [K07588; EC 3.6.5.-]
BTO20_18265: methylmalonyl Co-A mutase-associated GTPase MeaB [K07588; EC 3.6.5.-]
BTO20_18270: methylmalonyl-CoA mutase [K01847; EC 5.4.99.2]
BTO20_18275: methylmalonyl-CoA mutase small subunit [K01847; EC 5.4.99.2]
BTO20_13900: methionine synthase [K00548; EC 2.1.1.13]
